Organism: Mus musculus (translated from human by orthology)

Regulation collected from pathway and interaction resources:
1. Atm (Serine-protein kinase ATM) acts on [this gene product] [SPIKE; PMID 17525332]
2. Binding partners, no direction known: Ewsr1 [HPRD, SPIKE; PMID 16189514, 16713569]

Target: Nle1
Identifier: Q8VEJ4
Protein name: Notchless protein homolog 1